Benzoate degradation in unclassified Lachnospiraceae (metagenomic species pangenome msp_0514)
Subsystem of Gut microbiome atlas model msp_0514, a genome-scale metabolic model of unclassified Lachnospiraceae (metagenomic species pangenome msp_0514). It holds 7 reactions.
The model file names no subsystems; reactions are grouped by the subsystem or pathway that their identifiers have in BiGG, VMH, KEGG or MetaCyc, so a group may be only a fragment of its pathway.

1. 4-hydroxybenzoate,NADH:oxygen oxidoreductase (3-hydroxylating) (rxn00962), EC 1.14.13.2, 1.14.13.33
   NADPH + O2 + H+ + 4-Hydroxybenzoate → H2O + NADP + Protocatechuate  (cytosol)

2. Protocatechuate:oxygen 3,4-oxidoreductase (decyclizing) (rxn01192), EC 1.13.11.3
   O2 + Protocatechuate → 2 H+ + 3-Carboxy-cis,cis-muconate  (cytosol)

3. 2-Carboxy-2,5-dihydro-5-oxofuran-2-acetate lyase (decyclizing) (rxn02369), EC 5.5.1.2
   4-Carboxymuconolactone ⇌ H+ + 3-Carboxy-cis,cis-muconate  (cytosol)

4. (S)-3-Hydroxybutanoyl-CoA:NADP+ oxidoreductase (rxn01452), EC 1.1.1.157
   NADPH + H+ + Acetoacetyl-CoA → NADP + (S)-3-Hydroxybutyryl-CoA  (cytosol)

5. 4-Carboxymuconolactone carboxy-lyase (rxn02483), EC 4.1.1.44
   H+ + 4-Carboxymuconolactone ⇌ CO2 + 3-oxoadipate-enol-lactone  (cytosol)

6. 4-Carboxymethylbut-3-en-4-olide enol-lactonohydrolase (rxn02144), EC 3.1.1.24
   H2O + 3-oxoadipate-enol-lactone → H+ + 3-Oxoadipate  (cytosol)

7. Succinyl-CoA:3-oxoadipate CoA-transferase (rxn02143), EC 2.8.3.6
   Succinyl-CoA + 3-Oxoadipate ⇌ Succinate + 3-Oxoadipyl-CoA  (cytosol)